Fatty Acid Degradation in Vibrio splendidus
Subsystem of Vibrio_splendidus_S52_bc47__testmultiplegenomes_RAST_fbamodel_SEED_model (TheMEMOLab/SalmonMicrobialGenomeAtlas_SMGA), a genome-scale metabolic model of Vibrio splendidus. It holds 12 reactions and 8 genes.
The model file names no subsystems; reactions are grouped by the subsystem or pathway that their identifiers have in BiGG, VMH, KEGG or MetaCyc, so a group may be only a fragment of its pathway.

- 2 Acetyl-CoA => CoA + Acetoacetyl-CoA in the cytosol_0. Acetyl-CoA:acetyl-CoA C-acetyltransferase (EC 2.3.1.9), encoded by Vibrio_splendidus_S52_bc47__testmultiplegenomes.RAST.CDS.3622 or (Vibrio_splendidus_S52_bc47__testmultiplegenomes.RAST.CDS.1032 or Vibrio_splendidus_S52_bc47__testmultiplegenomes.RAST.CDS.194 or Vibrio_splendidus_S52_bc47__testmultiplegenomes.RAST.CDS.3622).
- NAD + (S)-3-Hydroxybutyryl-CoA <=> NADH + H+ + Acetoacetyl-CoA in the cytosol_0. (S)-3-Hydroxybutanoyl-CoA:NAD+ oxidoreductase (EC 1.1.1.211, 1.1.1.35), encoded by (Vibrio_splendidus_S52_bc47__testmultiplegenomes.RAST.CDS.1031 or Vibrio_splendidus_S52_bc47__testmultiplegenomes.RAST.CDS.193) or (Vibrio_splendidus_S52_bc47__testmultiplegenomes.RAST.CDS.1031 or Vibrio_splendidus_S52_bc47__testmultiplegenomes.RAST.CDS.193 or Vibrio_splendidus_S52_bc47__testmultiplegenomes.RAST.CDS.3714).
- (S)-3-Hydroxybutyryl-CoA => H2O + Crotonyl-CoA in the cytosol_0. (S)-3-Hydroxybutanoyl-CoA hydro-lyase (EC 4.2.1.-, 4.2.1.17, 4.2.1.55), encoded by Vibrio_splendidus_S52_bc47__testmultiplegenomes.RAST.CDS.1031 or Vibrio_splendidus_S52_bc47__testmultiplegenomes.RAST.CDS.3714 or Vibrio_splendidus_S52_bc47__testmultiplegenomes.RAST.CDS.193.
- Crotonyl-CoA + FADH2 => FAD + H+ + Butyryl-CoA in the cytosol_0. Butanoyl-CoA:oxygen 2-oxidoreductase (EC 1.3.3.6, 1.3.8.1, 1.3.99.-), encoded by Vibrio_splendidus_S52_bc47__testmultiplegenomes.RAST.CDS.2980.
- FAD + H+ + Octanoyl-CoA <=> FADH2 + (2E)-Octenoyl-CoA in the cytosol_0. Octanoyl-CoA:oxygen 2-oxidoreductase (EC 1.3.3.6, 1.3.99.-, 1.3.99.13), encoded by Vibrio_splendidus_S52_bc47__testmultiplegenomes.RAST.CDS.2980 or Vibrio_splendidus_S52_bc47__testmultiplegenomes.RAST.CDS.1823.
- FAD + H+ + Lauroyl-CoA <=> FADH2 + (2E)-Dodecenoyl-CoA in the cytosol_0. Lauroyl-CoA:(acceptor) 2,3-oxidoreductase (EC 1.3.3.6, 1.3.99.-, 1.3.99.13), encoded by Vibrio_splendidus_S52_bc47__testmultiplegenomes.RAST.CDS.2980.
- FAD + H+ + Decanoyl-CoA <=> FADH2 + (2E)-Decenoyl-CoA in the cytosol_0. Decanoyl-CoA:(acceptor) 2,3-oxidoreductase (EC 1.3.3.6, 1.3.99.-, 1.3.99.13), encoded by Vibrio_splendidus_S52_bc47__testmultiplegenomes.RAST.CDS.2980 or Vibrio_splendidus_S52_bc47__testmultiplegenomes.RAST.CDS.1823.
- FAD + H+ + Glutaryl-CoA => CO2 + Crotonyl-CoA + FADH2 in the cytosol_0. Glutaryl-CoA:(acceptor) 2,3-oxidoreductase (decarboxylating) (EC 1.3.99.7), encoded by Vibrio_splendidus_S52_bc47__testmultiplegenomes.RAST.CDS.2980.
- FAD + H+ + Myristoyl-CoA <=> FADH2 + (2E)-Tetradecenoyl-CoA in the cytosol_0. Tetradecanoyl-CoA:(acceptor) 2,3-oxidoreductase (EC 1.3.3.6, 1.3.99.-, 1.3.99.13), encoded by Vibrio_splendidus_S52_bc47__testmultiplegenomes.RAST.CDS.2980 or Vibrio_splendidus_S52_bc47__testmultiplegenomes.RAST.CDS.1823.
- (S)-3-Hydroxybutyryl-CoA <=> (R)-3-Hydroxybutanoyl-CoA in the cytosol_0. (S)-3-Hydroxybutanoyl-CoA 3-epimerase (EC 5.1.2.3), encoded by Vibrio_splendidus_S52_bc47__testmultiplegenomes.RAST.CDS.1031 or Vibrio_splendidus_S52_bc47__testmultiplegenomes.RAST.CDS.193.
- FAD + H+ + Palmitoyl-CoA <=> FADH2 + (2E)-Hexadecenoyl-CoA in the cytosol_0. Palmitoyl-CoA:oxygen 2-oxidoreductase (EC 1.3.3.6, 1.3.8.9, 1.3.99.-), encoded by Vibrio_splendidus_S52_bc47__testmultiplegenomes.RAST.CDS.2980 or Vibrio_splendidus_S52_bc47__testmultiplegenomes.RAST.CDS.1823.
- FAD + H+ + Hexanoyl-CoA <=> FADH2 + (2E)-Hexenoyl-CoA in the cytosol_0. Hexanoyl-CoA:(acceptor) 2,3-oxidoreductase (EC 1.3.3.6, 1.3.8.1, 1.3.99.-), encoded by Vibrio_splendidus_S52_bc47__testmultiplegenomes.RAST.CDS.2980 or Vibrio_splendidus_S52_bc47__testmultiplegenomes.RAST.CDS.1823.

Genes: Vibrio_splendidus_S52_bc47__testmultiplegenomes.RAST.CDS.3622, Vibrio_splendidus_S52_bc47__testmultiplegenomes.RAST.CDS.1032, Vibrio_splendidus_S52_bc47__testmultiplegenomes.RAST.CDS.194, Vibrio_splendidus_S52_bc47__testmultiplegenomes.RAST.CDS.1031, Vibrio_splendidus_S52_bc47__testmultiplegenomes.RAST.CDS.3714, Vibrio_splendidus_S52_bc47__testmultiplegenomes.RAST.CDS.193, Vibrio_splendidus_S52_bc47__testmultiplegenomes.RAST.CDS.2980, Vibrio_splendidus_S52_bc47__testmultiplegenomes.RAST.CDS.1823